Organism: Psychrobacillus soli. Proteins placed by automatic annotation (unreviewed entries).

Sub-pathway: N(2)-acetyl-L-ornithine from L-glutamate
Step 1 of 4: amino-acid N-acetyltransferase (EC 2.3.1.1); glutamate N-acetyltransferase (EC 2.3.1.35). Genes: argJ (FG383_03045, A0A544TL22)
  L-glutamate + acetyl-CoA = N-acetyl-L-glutamate + CoA + H(+) [RHEA:24292]
  N(2)-acetyl-L-ornithine + L-glutamate = N-acetyl-L-glutamate + L-ornithine [RHEA:15349]
Step 2 of 4: acetylglutamate kinase (EC 2.7.2.8). Genes: argB (FG383_03050, A0A544TL21)
  N-acetyl-L-glutamate + ATP = N-acetyl-L-glutamyl 5-phosphate + ADP [RHEA:14629]
Step 3 of 4: N-acetyl-gamma-glutamyl-phosphate reductase (EC 1.2.1.38). Genes: argC (FG383_03040, A0A544TL08)
  N-acetyl-L-glutamate 5-semialdehyde + phosphate + NADP(+) = N-acetyl-L-glutamyl 5-phosphate + NADPH + H(+) [RHEA:21588]
Step 4 of 4: acetylornithine transaminase (EC 2.6.1.11). Genes: argD (FG383_03055, A0A544TL20)
  N(2)-acetyl-L-ornithine + 2-oxoglutarate = N-acetyl-L-glutamate 5-semialdehyde + L-glutamate [RHEA:18049]

Sub-pathway: carbamoyl phosphate from bicarbonate
Step 1 of 1: carbamoyl-phosphate synthase (glutamine-hydrolyzing) (EC 6.3.5.5). Genes: carA (FG383_19710, A0A544SK02)
  hydrogencarbonate + L-glutamine + 2 ATP + H2O = carbamoyl phosphate + L-glutamate + 2 ADP + phosphate + 2 H(+) [RHEA:18633]
  L-glutamine + H2O = L-glutamate + NH4(+) [RHEA:15889]
Step 1 of 1: carbamoyl-phosphate synthase (glutamine-hydrolyzing) (EC 6.3.5.5); carbamoyl-phosphate synthase (ammonia) (EC 6.3.4.16). Genes: carB (FG383_19715, A0A544SJY2)
  hydrogencarbonate + L-glutamine + 2 ATP + H2O = carbamoyl phosphate + L-glutamate + 2 ADP + phosphate + 2 H(+) [RHEA:18633]
  hydrogencarbonate + NH4(+) + 2 ATP = carbamoyl phosphate + 2 ADP + phosphate + 2 H(+) [RHEA:18029]

Sub-pathway: L-arginine from L-ornithine and carbamoyl phosphate
Step 2 of 3: argininosuccinate synthase (EC 6.3.4.5). Genes: argG (FG383_08745, A0A544TDY8)
  L-citrulline + L-aspartate + ATP = 2-(N(omega)-L-arginino)succinate + AMP + diphosphate + H(+) [RHEA:10932]
Step 3 of 3: argininosuccinate lyase (EC 4.3.2.1). Genes: argH (FG383_08750, A0A544TDX0)
  2-(N(omega)-L-arginino)succinate = fumarate + L-arginine [RHEA:24020]

Not placed at a step:
Other members. Genes: argR (FG383_12085, A0A544T8J5)

Pathway: L-arginine biosynthesis (amino-acid biosynthesis) in Psychrobacillus soli.
